Riboflavin biosynthesis in Paenibacillus endophyticus

Class: Cofactor biosynthesis. Proteins placed by automatic annotation (unreviewed entries).

Sub-pathway: 2-hydroxy-3-oxobutyl phosphate from D-ribulose 5-phosphate
Step 1 of 1: 3,4-dihydroxy-2-butanone-4-phosphate synthase (EC 4.1.99.12); GTP cyclohydrolase II (EC 3.5.4.25). Genes: ribBA (FHS16_004522, A0A7W5CBV7)
  D-ribulose 5-phosphate = (2S)-2-hydroxy-3-oxobutyl phosphate + formate + H(+) [RHEA:18457]
  GTP + 4 H2O = 2,5-diamino-6-hydroxy-4-(5-phosphoribosylamino)-pyrimidine + formate + 2 phosphate + 3 H(+) [RHEA:23704]

Sub-pathway: 5-amino-6-(D-ribitylamino)uracil from GTP
Step 1 of 4: GTP cyclohydrolase II (EC 3.5.4.25). Genes: FHS16_004332 (A0A7W5CAQ5), FHS16_005212 (A0A7W5CCD9)
  GTP + 4 H2O = 2,5-diamino-6-hydroxy-4-(5-phosphoribosylamino)-pyrimidine + formate + 2 phosphate + 3 H(+) [RHEA:23704]
Step 2 of 4: diaminohydroxyphosphoribosylaminopyrimidine deaminase (EC 3.5.4.26); 5-amino-6-(5-phosphoribosylamino)uracil reductase (EC 1.1.1.193). Genes: FHS16_004524 (A0A7W5CB23)
  2,5-diamino-6-hydroxy-4-(5-phosphoribosylamino)-pyrimidine + H2O + H(+) = 5-amino-6-(5-phospho-D-ribosylamino)uracil + NH4(+) [RHEA:21868]
  5-amino-6-(5-phospho-D-ribitylamino)uracil + NADP(+) = 5-amino-6-(5-phospho-D-ribosylamino)uracil + NADPH + H(+) [RHEA:17845]

Sub-pathway: riboflavin from 2-hydroxy-3-oxobutyl phosphate and 5-amino-6-(D-ribitylamino)uracil
Step 1 of 2: 6,7-dimethyl-8-ribityllumazine synthase (EC 2.5.1.78). Genes: ribH (FHS16_004521, A0A7W5CC56)
  (2S)-2-hydroxy-3-oxobutyl phosphate + 5-amino-6-(D-ribitylamino)uracil = 6,7-dimethyl-8-(1-D-ribityl)lumazine + phosphate + 2 H2O + H(+) [RHEA:26152]
